Organism: Sequoiadendron giganteum
Source: MapMan bin assignment (PLAZA 5.0)

Subgroup 1 (26):
SEGI_01027, SEGI_03507, SEGI_03575, SEGI_05402, SEGI_07056, SEGI_07531, SEGI_09630, SEGI_09887, SEGI_11296, SEGI_12461, SEGI_15867, SEGI_18019, SEGI_18269, SEGI_20718, SEGI_25646, SEGI_26675, SEGI_27753, SEGI_29482, SEGI_32903, SEGI_33617, SEGI_34065, SEGI_34147, SEGI_34798, SEGI_34892, SEGI_37252,
SEGI_41264

Subgroup 2 (2):
SEGI_01317, SEGI_11296

TGA activity (6):
SEGI_02643, SEGI_04964, SEGI_17492, SEGI_17671, SEGI_25486, SEGI_35374

MapMan bin: RNA biosynthesis > transcriptional regulation > bZIP  transcription factor superfamily
Identifier: 15.5.4
Parent bin: RNA biosynthesis > transcriptional regulation
Child terms with annotated genes: RNA biosynthesis > transcriptional regulation > bZIP  transcription factor superfamily > transcription factor (bZIP) (26); RNA biosynthesis > transcriptional regulation > bZIP  transcription factor superfamily > transcription factor (HY5) (2); RNA biosynthesis > transcriptional regulation > bZIP  transcription factor superfamily > TGA transcription factor activity (6)
